L-histidine biosynthesis in Desulfarculus baarsii DSM 2075

Class: Amino-acid biosynthesis. Proteins placed by automatic annotation (unreviewed entries).

Sub-pathway: L-histidine from 5-phospho-alpha-D-ribose 1-diphosphate
Step 1 of 9: ATP phosphoribosyltransferase (EC 2.4.2.17). Genes: hisG (Deba_0091, E1QDF1)
  1-(5-phospho-beta-D-ribosyl)-ATP + diphosphate = 5-phospho-alpha-D-ribose 1-diphosphate + ATP [RHEA:18473]
Step 3 of 9: phosphoribosyl-AMP cyclohydrolase (EC 3.5.4.19); phosphoribosyl-ATP diphosphatase (EC 3.6.1.31). Genes: hisI (Deba_0090, E1QDF0)
  1-(5-phospho-beta-D-ribosyl)-5'-AMP + H2O = 1-(5-phospho-beta-D-ribosyl)-5-[(5-phospho-beta-D-ribosylamino)methylideneamino]imidazole-4-carboxamide [RHEA:20049]
  1-(5-phospho-beta-D-ribosyl)-ATP + H2O = 1-(5-phospho-beta-D-ribosyl)-5'-AMP + diphosphate + H(+) [RHEA:22828]
Step 4 of 9: 1-(5-phosphoribosyl)-5-[(5-phosphoribosylamino)methylideneamino]imidazole-4-carboxamide isomerase (EC 5.3.1.16). Genes: hisA (Deba_1428, E1QGV3)
  1-(5-phospho-beta-D-ribosyl)-5-[(5-phospho-beta-D-ribosylamino)methylideneamino]imidazole-4-carboxamide = 5-[(5-phospho-1-deoxy-D-ribulos-1-ylimino)methylamino]-1-(5-phospho-beta-D-ribosyl)imidazole-4-carboxamide [RHEA:15469]
Step 5 of 9: imidazole glycerol-phosphate synthase (EC 4.3.2.10). Genes: hisF (Deba_1438, E1QGW3)
  5-[(5-phospho-1-deoxy-D-ribulos-1-ylimino)methylamino]-1-(5-phospho-beta-D-ribosyl)imidazole-4-carboxamide + L-glutamine = D-erythro-1-(imidazol-4-yl)glycerol 3-phosphate + 5-amino-1-(5-phospho-beta-D-ribosyl)imidazole-4-carboxamide + L-glutamate + H(+) [RHEA:24793]
Step 5 of 9: imidazole glycerol-phosphate synthase (EC 4.3.2.10); glutaminase (EC 3.5.1.2). Genes: hisH (Deba_1439, E1QGW4)
  5-[(5-phospho-1-deoxy-D-ribulos-1-ylimino)methylamino]-1-(5-phospho-beta-D-ribosyl)imidazole-4-carboxamide + L-glutamine = D-erythro-1-(imidazol-4-yl)glycerol 3-phosphate + 5-amino-1-(5-phospho-beta-D-ribosyl)imidazole-4-carboxamide + L-glutamate + H(+) [RHEA:24793]
  L-glutamine + H2O = L-glutamate + NH4(+) [RHEA:15889]
Step 6 of 9: imidazoleglycerol-phosphate dehydratase (EC 4.2.1.19). Genes: hisB (Deba_1426, E1QGV1)
  D-erythro-1-(imidazol-4-yl)glycerol 3-phosphate = 3-(imidazol-4-yl)-2-oxopropyl phosphate + H2O [RHEA:11040]
Step 7 of 9: histidinol-phosphate transaminase (EC 2.6.1.9). Genes: hisC (Deba_2712, E1QKH3)
  L-histidinol phosphate + 2-oxoglutarate = 3-(imidazol-4-yl)-2-oxopropyl phosphate + L-glutamate [RHEA:23744]
Step 9 of 9: histidinol dehydrogenase (EC 1.1.1.23). Genes: hisD (Deba_1224, E1QFY2)
  L-histidinol + 2 NAD(+) + H2O = L-histidine + 2 NADH + 3 H(+) [RHEA:20641]
